Organism: Paragemmobacter straminiformis. Proteins placed by automatic annotation (unreviewed entries).

Sub-pathway: 4-methyl-5-(2-phosphoethyl)-thiazole from 5-(2-hydroxyethyl)-4-methylthiazole
Step 1 of 1: hydroxyethylthiazole kinase (EC 2.7.1.50). Genes: thiM (H7F16_17610, A0A842IBW1)
  5-(2-hydroxyethyl)-4-methylthiazole + ATP = 4-methyl-5-(2-phosphooxyethyl)-thiazole + ADP + H(+) [RHEA:24212]

Sub-pathway: thiamine phosphate from 4-amino-2-methyl-5-diphosphomethylpyrimidine and 4-methyl-5-(2-phosphoethyl)-thiazole
Step 1 of 1: thiamine phosphate synthase (EC 2.5.1.3). Genes: thiE (H7F16_17615, A0A842ICK2)
  4-methyl-5-(2-phosphooxyethyl)-thiazole + 4-amino-2-methyl-5-(diphosphooxymethyl)pyrimidine + H(+) = thiamine phosphate + diphosphate [RHEA:22328]
  2-(2-carboxy-4-methylthiazol-5-yl)ethyl phosphate + 4-amino-2-methyl-5-(diphosphooxymethyl)pyrimidine + 2 H(+) = thiamine phosphate + CO2 + diphosphate [RHEA:47848]
  2-[(2R,5Z)-2-carboxy-4-methylthiazol-5(2H)-ylidene]ethyl phosphate + 4-amino-2-methyl-5-(diphosphooxymethyl)pyrimidine + 2 H(+) = thiamine phosphate + CO2 + diphosphate [RHEA:47844]

Not placed at a step:
Other members. Genes: thiD (H7F16_17620, A0A842IBD0)

Pathway: thiamine diphosphate biosynthesis (cofactor biosynthesis) in Paragemmobacter straminiformis.
